Transport, extracellular in Emergencia timonensis DSM 101844
Subsystem of AGORA2 Emergencia timonensis DSM 101844, a genome-scale metabolic model of Emergencia timonensis DSM 101844, version 2.01. It holds 109 reactions and 158 genes.

reaction | equation | compartment | EC | gene rule | PMID
12DGR180ti: 1,2 diacylglycerol transport (extracellular to cytoplasm, n-C18:0) | 1,2-Diacyl-sn-glycerol (dioctadecanoyl, n-C18:0) [extracellular space] => 1,2-Diacyl-sn-glycerol (dioctadecanoyl, n-C18:0) [cytosol] | several | - | - | -
4HBZt2: 4-Hydroxybenzoate transport via proton symport | 4-hydroxybenzoate [extracellular space] + H+ [extracellular space] <=> 4-hydroxybenzoate [cytosol] + H+ [cytosol] | several | - | - | -
ACALDt: Acetaldehyde Reversible Transport | Acetaldehyde [extracellular space] <=> Acetaldehyde [cytosol] | several | - | - | -
ADOCBLabc: Adenosylcobalamin transport via ABC system | Adenosylcobalamin [extracellular space] + ATP [cytosol] + H2O [cytosol] => Adenosylcobalamin [cytosol] + ADP [cytosol] + H+ [cytosol] + phosphate [cytosol] | several | - | BN6539_RS17840 or BN6539_RS17835 or BN6539_RS20405 or BN6539_RS20410 | -
ALAALAabc: D-alanyl-D-alanine (DalaDala) transport via ABC system | D-Alanyl-D-alanine [extracellular space] + ATP [cytosol] + H2O [cytosol] => ADP [cytosol] + D-Alanyl-D-alanine [cytosol] + H+ [cytosol] + phosphate [cytosol] | several | - | BN6539_RS11605 or BN6539_RS20730 or (BN6539_RS15180 or BN6539_RS15920 or BN6539_RS17615 or BN6539_RS11615) or (BN6539_RS20725 or BN6539_RS02130 or BN6539_RS16925) or (BN6539_RS13335 or BN6539_RS15915) | -
ALAASPabc: L-alanyl-L-aspartate transport via ABC system | L-alanyl-L-aspartate [extracellular space] + ATP [cytosol] + H2O [cytosol] => ADP [cytosol] + L-alanyl-L-aspartate [cytosol] + H+ [cytosol] + phosphate [cytosol] | several | - | BN6539_RS01835 or (BN6539_RS15170 or BN6539_RS13315) | -
ALAGLNabc: L-alanyl-L-glutamine transport via ABC system | L-alanyl-L-glutamine [extracellular space] + ATP [cytosol] + H2O [cytosol] => ADP [cytosol] + L-alanyl-L-glutamine [cytosol] + H+ [cytosol] + phosphate [cytosol] | several | - | BN6539_RS01835 or (BN6539_RS13315 or BN6539_RS15170) | -
ALAGLUabc: L-alanyl-L-glutamate transport via ABC system | L-alanyl-L-glutamate [extracellular space] + ATP [cytosol] + H2O [cytosol] => ADP [cytosol] + L-alanyl-L-glutamate [cytosol] + H+ [cytosol] + phosphate [cytosol] | several | - | BN6539_RS01835 or (BN6539_RS15170 or BN6539_RS13315) | -
ALAGLYabc: L-alanylglycine transport via ABC system | L-alanylglycine [extracellular space] + ATP [cytosol] + H2O [cytosol] => ADP [cytosol] + L-alanylglycine [cytosol] + H+ [cytosol] + phosphate [cytosol] | several | - | BN6539_RS01835 or (BN6539_RS13315 or BN6539_RS15170) | -
ALAHISabc: L-alanyl-L-histidine transport via ABC system | L-alanyl-L-histidine [extracellular space] + ATP [cytosol] + H2O [cytosol] => ADP [cytosol] + L-alanyl-L-histidine [cytosol] + H+ [cytosol] + phosphate [cytosol] | several | - | BN6539_RS01835 or (BN6539_RS15170 or BN6539_RS13315) | -
ALALEUabc: L-alanyl-L-leucine transport via ABC system | L-alanyl-L-leucine [extracellular space] + ATP [cytosol] + H2O [cytosol] => ADP [cytosol] + L-alanyl-L-leucine [cytosol] + H+ [cytosol] + phosphate [cytosol] | several | - | BN6539_RS01835 or (BN6539_RS15170 or BN6539_RS13315) | -
ALATHRabc: L-alanyl-L-threonine transport via ABC system | L-alanyl-L-threonine [extracellular space] + ATP [cytosol] + H2O [cytosol] => ADP [cytosol] + L-alanyl-L-threonine [cytosol] + H+ [cytosol] + phosphate [cytosol] | several | - | BN6539_RS01835 or (BN6539_RS13315 or BN6539_RS15170) | -
ALAt2: L-alanine transport in via proton symport | L-alanine [extracellular space] + H+ [extracellular space] => L-alanine [cytosol] + H+ [cytosol] | several | - | BN6539_RS05310 | -
ALAt4r: Alanine-Sodium symporter | L-alanine [extracellular space] + Sodium [extracellular space] <=> L-alanine [cytosol] + Sodium [cytosol] | several | - | BN6539_RS05310 | -
ALLTNt2r: Allatoin transport in via proton symport | Allantoin [extracellular space] + H+ [extracellular space] <=> Allantoin [cytosol] + H+ [cytosol] | several | - | BN6539_RS08720 or BN6539_RS17710 or BN6539_RS13920 or BN6539_RS20970 or BN6539_RS05905 or BN6539_RS17065 or BN6539_RS09910 or BN6539_RS04940 or BN6539_RS12575 | -
AMETt2: S-adenosyl-L-methionine transport in via proton symport | S-Adenosyl-L-methionine [extracellular space] + H+ [extracellular space] => S-Adenosyl-L-methionine [cytosol] + H+ [cytosol] | several | - | - | -
ARGt2: L arginine transport in via proton symport | L-arginine [extracellular space] + H+ [extracellular space] => L-arginine [cytosol] + H+ [cytosol] | several | - | BN6539_RS02330 | -
r1667: Y+Lat2 Utilized Transport | L-arginine [extracellular space] + Ornithine [cytosol] <=> L-arginine [cytosol] + Ornithine [extracellular space] | several | - | BN6539_RS09795 or BN6539_RS18580 or BN6539_RS02595 or BN6539_RS17040 or BN6539_RS06655 or BN6539_RS04770 or BN6539_RS10155 or BN6539_RS09725 or BN6539_RS17810 or BN6539_RS00605 or BN6539_RS12800 or BN6539_RS20565 | -
ARSENBt2: arsenobetaine transport in via proton symport | Arsenobetaine [extracellular space] + H+ [extracellular space] <=> Arsenobetaine [cytosol] + H+ [cytosol] | several | - | BN6539_RS06345 | -
ASPt2r: L-aspartate reversible transport via proton symport | L-aspartate [extracellular space] + H+ [extracellular space] <=> L-aspartate [cytosol] + H+ [cytosol] | several | - | BN6539_RS01575 or BN6539_RS04990 | -
BHBtp: Transport of (R)-3-hydroxybutanoate [extraorganism-cytosol](passive) | (R)-3-hydroxybutyrate [extracellular space] <=> (R)-3-hydroxybutyrate [cytosol] | several | - | BN6539_RS14895 or BN6539_RS05545 | -
BTNabc: Biotin transport via ABC system | ATP [cytosol] + Biotin [extracellular space] + H2O [cytosol] => ADP [cytosol] + Biotin [cytosol] + H+ [cytosol] + phosphate [cytosol] | several | - | BN6539_RS12655 | -
CAt4i: Calcium transport via proton antiport, irreversible | calcium(2+) [extracellular space] + H+ [cytosol] => calcium(2+) [cytosol] + H+ [extracellular space] | several | - | - | -
CBL1abc: Cob(1)alamin transport via ABC system | ATP [cytosol] + Cob(I)alamin [extracellular space] + H2O [cytosol] => ADP [cytosol] + Cob(I)alamin [cytosol] + H+ [cytosol] + phosphate [cytosol] | several | 3.6.3.33 | (BN6539_RS17840 and BN6539_RS17835) or BN6539_RS20405 or BN6539_RS20410 | -
CBL2abc: Cob(II)alamin transport via ABC system | ATP [cytosol] + Cob(II)alamin [extracellular space] + H2O [cytosol] => ADP [cytosol] + Cob(II)alamin [cytosol] + H+ [cytosol] + phosphate [cytosol] | several | - | BN6539_RS17840 and BN6539_RS17835 | -
CD2abc1: cadmium transport out via ABC system | ATP [cytosol] + Cadmium [cytosol] + H2O [cytosol] => ADP [cytosol] + Cadmium [extracellular space] + H+ [cytosol] + phosphate [cytosol] | several | 3.6.3.3, 3.6.3.46 | BN6539_RS14860 or BN6539_RS12155 or BN6539_RS05810 | -
CELBpts: cellobiose transport via PEPPyr PTS | cellobiose [extracellular space] + Phosphoenolpyruvate [cytosol] => 6-Phospho-beta-D-glucosyl-(1,4)-D-glucose [cytosol] + Pyruvate [cytosol] | several | - | BN6539_RS10170 | -
CGLYabc: L-cysteinylglycine transport via ABC system | ATP [cytosol] + L-cysteinylglycine [extracellular space] + H2O [cytosol] => ADP [cytosol] + L-cysteinylglycine [cytosol] + H+ [cytosol] + phosphate [cytosol] | several | - | BN6539_RS01835 or (BN6539_RS13315 or BN6539_RS15170) or BN6539_RS11605 or BN6539_RS20730 or (BN6539_RS15180 or BN6539_RS17615 or BN6539_RS15920 or BN6539_RS11615) or (BN6539_RS15915 or BN6539_RS13335) or (BN6539_RS20725 or BN6539_RS02130 or BN6539_RS16925) | -
CLt4r: Chloride/proton antiport | 2 Chloride [extracellular space] + H+ [cytosol] <=> 2 Chloride [cytosol] + H+ [extracellular space] | several | - | BN6539_RS05020 | -
CO2t: CO2 Transporter via Diffusion | CO2 [extracellular space] <=> CO2 [cytosol] | several | - | - | -
CRO4t3: chromate transport out via proton antiport | chromate [cytosol] + H+ [extracellular space] <=> chromate [extracellular space] + H+ [cytosol] | several | - | BN6539_RS01775 or BN6539_RS01770 | -
CSNt2: cytosine transport in via proton symport | cytosine [extracellular space] + H+ [extracellular space] => cytosine [cytosol] + H+ [cytosol] | several | - | BN6539_RS13920 or BN6539_RS20970 or BN6539_RS05905 or BN6539_RS17065 or BN6539_RS09910 or BN6539_RS04940 or BN6539_RS12575 or BN6539_RS08720 or BN6539_RS17710 | -
DALAt2r: D-Alanine Transport via Proton Symport | D-alanine [extracellular space] + H+ [extracellular space] <=> D-alanine [cytosol] + H+ [cytosol] | several | - | BN6539_RS05310 | -
DDGLCNt2r: 2-dehydro-3-deoxy-D-gluconate transport via proton symport, reversible | 2-Dehydro-3-deoxy-D-gluconate [extracellular space] + H+ [extracellular space] <=> 2-Dehydro-3-deoxy-D-gluconate [cytosol] + H+ [cytosol] | several | - | BN6539_RS17315 | -
D_LACt2: D-Lactate Transport via Proton Symport | H+ [extracellular space] + D-lactate [extracellular space] <=> H+ [cytosol] + D-lactate [cytosol] | several | - | - | -
ETHAt2: Ethanolamine transport in via proton symport | Ethanolamine [extracellular space] + H+ [extracellular space] => Ethanolamine [cytosol] + H+ [cytosol] | several | - | BN6539_RS01010 | -
ETOHt2r: ethanol reversible transport via proton symport | Ethanol [extracellular space] + H+ [extracellular space] <=> Ethanol [cytosol] + H+ [cytosol] | several | - | - | -
FE2t: Transport of Iron (Fe2+) | Fe2+ [extracellular space] => Fe2+ [cytosol] | several | - | feoB or feoB or feoB | -
FE3abc: iron (III) transport via ABC system | ATP [cytosol] + Fe3+ [extracellular space] + H2O [cytosol] => ADP [cytosol] + Fe3+ [cytosol] + H+ [cytosol] + phosphate [cytosol] | several | 3.6.3.30 | - | -
FOLt: Folate Transport via Proton Symport | Folate [extracellular space] + H+ [extracellular space] <=> Folate [cytosol] + H+ [cytosol] | several | - | - | -
FORt2r: formate transport in via proton symport | Formate [extracellular space] + H+ [extracellular space] <=> Formate [cytosol] + H+ [cytosol] | several | - | BN6539_RS18695 | -
FUMt2r: fumarate reversible transport via symport | Fumarate [extracellular space] + H+ [extracellular space] <=> Fumarate [cytosol] + H+ [cytosol] | several | - | BN6539_RS15840 or BN6539_RS11500 or BN6539_RS06300 | -
GLUt2r: L-glutamate transport via proton symport, reversible | L-glutamate [extracellular space] + H+ [extracellular space] <=> L-glutamate [cytosol] + H+ [cytosol] | several | - | BN6539_RS01575 or BN6539_RS04990 | -
GLYASNabc: Glycyl-L-asparagine transport via ABC system | ATP [cytosol] + Glycyl-L-asparagine [extracellular space] + H2O [cytosol] => ADP [cytosol] + Glycyl-L-asparagine [cytosol] + H+ [cytosol] + phosphate [cytosol] | several | - | BN6539_RS01835 or (BN6539_RS15170 or BN6539_RS13315) | -
GLYASPabc: Glycyl-L-aspartate transport via ABC system | ATP [cytosol] + Glycyl-L-aspartate [extracellular space] + H2O [cytosol] => ADP [cytosol] + Glycyl-L-aspartate [cytosol] + H+ [cytosol] + phosphate [cytosol] | several | - | BN6539_RS01835 or (BN6539_RS13315 or BN6539_RS15170) | -
GLYBt2r: Glycine betaine transport via proton symport, reversible | glycine betaine [extracellular space] + H+ [extracellular space] <=> glycine betaine [cytosol] + H+ [cytosol] | several | - | BN6539_RS06345 | -
GLYC3Pabc: sn-Glycerol 3-phosphate transport via ABC system | ATP [cytosol] + Glycerol 3-phosphate [extracellular space] + H2O [cytosol] => ADP [cytosol] + Glycerol 3-phosphate [cytosol] + H+ [cytosol] + phosphate [cytosol] | several | 3.6.3.20 | BN6539_RS14510 | -
GLYC3Pt: glycerol-3-phosphate transport in via proton symport | Glycerol 3-phosphate [extracellular space] + H+ [extracellular space] <=> Glycerol 3-phosphate [cytosol] + H+ [cytosol] | several | - | BN6539_RS10725 | -
GLYCYSabc: Gly-Cys ABC transporter | ATP [cytosol] + Gly-Cys [extracellular space] + H2O [cytosol] => ADP [cytosol] + Gly-Cys [cytosol] + H+ [cytosol] + phosphate [cytosol] | several | - | BN6539_RS01835 or (BN6539_RS13315 or BN6539_RS15170) or (BN6539_RS17620 or BN6539_RS02125 or BN6539_RS11620 or BN6539_RS16935 or BN6539_RS15185 or BN6539_RS20720 or BN6539_RS13345 or BN6539_RS06855 or BN6539_RS15925 or BN6539_RS10600) or (BN6539_RS11625 or BN6539_RS06860 or BN6539_RS17625 or BN6539_RS15190 or BN6539_RS16940 or BN6539_RS20715 or BN6539_RS13350 or BN6539_RS15930) | -
GLYGLNabc: Glycyl-L-glutamine transport via ABC system | ATP [cytosol] + Glycyl-L-glutamine [extracellular space] + H2O [cytosol] => ADP [cytosol] + Glycyl-L-glutamine [cytosol] + H+ [cytosol] + phosphate [cytosol] | several | - | BN6539_RS01835 or (BN6539_RS13315 or BN6539_RS15170) | -
GLYGLUabc: Glycyl-L-glutamate transport via ABC system | ATP [cytosol] + Glycyl-L-glutamate [extracellular space] + H2O [cytosol] => ADP [cytosol] + Glycyl-L-glutamate [cytosol] + H+ [cytosol] + phosphate [cytosol] | several | - | BN6539_RS01835 or (BN6539_RS13315 or BN6539_RS15170) | -
GLYLEUPEPT1tc: Transport of Glycylleucine by the Apical Pept1 Amino Acid Transporters | Glycylleucine [extracellular space] + H+ [extracellular space] => Glycylleucine [cytosol] + H+ [cytosol] | several | - | BN6539_RS01835 or (BN6539_RS15170 or BN6539_RS13315) | -
GLYMETabc: Glycyl-L-methionine transport via ABC system | ATP [cytosol] + Glycyl-L-methionine [extracellular space] + H2O [cytosol] => ADP [cytosol] + Glycyl-L-methionine [cytosol] + H+ [cytosol] + phosphate [cytosol] | several | - | BN6539_RS01835 or (BN6539_RS15170 or BN6539_RS13315) | -
GLYPHEabc: Glycyl-L-phenylalanine transport via ABC system | ATP [cytosol] + Glycylphenylalanine [extracellular space] + H2O [cytosol] => ADP [cytosol] + Glycylphenylalanine [cytosol] + H+ [cytosol] + phosphate [cytosol] | several | - | BN6539_RS01835 or (BN6539_RS15170 or BN6539_RS13315) | -
GLYPROabc: Glycyl-L-proline transport via ABC system | ATP [cytosol] + Glycylproline [extracellular space] + H2O [cytosol] => ADP [cytosol] + Glycylproline [cytosol] + H+ [cytosol] + phosphate [cytosol] | several | - | BN6539_RS01835 or (BN6539_RS13315 or BN6539_RS15170) | -
GLYTYRabc: Glycyl-L-tyrosine transport via ABC system | ATP [cytosol] + Glycyl-L-tyrosine [extracellular space] + H2O [cytosol] => ADP [cytosol] + Glycyl-L-tyrosine [cytosol] + H+ [cytosol] + phosphate [cytosol] | several | - | BN6539_RS01835 or (BN6539_RS15170 or BN6539_RS13315) | -
GLYt4r: glycine reversible transport via sodium symport | Glycine [extracellular space] + Sodium [extracellular space] <=> Glycine [cytosol] + Sodium [cytosol] | several | - | BN6539_RS00475 | -
H2Ot: H2O Transport via Diffusion | H2O [extracellular space] <=> H2O [cytosol] | several | - | BN6539_RS08980 | -
HEMEti: Heme transport via ABC system | ATP [cytosol] + H2O [cytosol] + Protoheme [extracellular space] => ADP [cytosol] + H+ [cytosol] + Protoheme [cytosol] + phosphate [cytosol] | several | 3.6.3.41 | - | -
HG2abc: Mercury (Hg+2) ABC transporter | ATP [cytosol] + H2O [cytosol] + Hg2+ [cytosol] => ADP [cytosol] + H+ [cytosol] + Hg2+ [extracellular space] + phosphate [cytosol] | several | - | BN6539_RS14860 or BN6539_RS05810 or BN6539_RS12155 | -
ILEabc: L-isoleucine transport via ABC system | ATP [cytosol] + H2O [cytosol] + L-isoleucine [extracellular space] => ADP [cytosol] + H+ [cytosol] + L-isoleucine [cytosol] + phosphate [cytosol] | several | - | BN6539_RS20480 or BN6539_RS04065 | -
ILEt2r: L-isoleucine reversible transport via proton symport | H+ [extracellular space] + L-isoleucine [extracellular space] <=> H+ [cytosol] + L-isoleucine [cytosol] | several | - | BN6539_RS00110 or BN6539_RS14915 | -
Kabc: Potassium ABC transporter | ATP [cytosol] + H2O [cytosol] + potassium [extracellular space] => ADP [cytosol] + H+ [cytosol] + potassium [cytosol] + phosphate [cytosol] | several | 3.6.3.10, 3.6.3.12 | kdpB or kdpA or kdpC | -
Kt1r: potassium transport via uniport reversible (facilitated diffusion) | potassium [extracellular space] <=> potassium [cytosol] | several | - | - | -
ZN2t4: Zinc transport out via antiport | H+ [extracellular space] + potassium [extracellular space] + Zinc [cytosol] <=> H+ [cytosol] + potassium [cytosol] + Zinc [extracellular space] | several | - | - | -
Kt2: potassium irreversible transport  via proton symport | H+ [extracellular space] + potassium [extracellular space] => H+ [cytosol] + potassium [cytosol] | several | - | (BN6539_RS20230 or BN6539_RS20235) or trkA | -
LEUabc: L-leucine transport via ABC system | ATP [cytosol] + H2O [cytosol] + L-leucine [extracellular space] => ADP [cytosol] + H+ [cytosol] + L-leucine [cytosol] + phosphate [cytosol] | several | - | BN6539_RS20480 or BN6539_RS04065 | -
LEUt2r: L-leucine reversible transport via proton symport | H+ [extracellular space] + L-leucine [extracellular space] <=> H+ [cytosol] + L-leucine [cytosol] | several | - | BN6539_RS00110 or BN6539_RS14915 | -
L_LACt2r: L-Lactate Reversible Transport via Proton Symport | H+ [extracellular space] + L-lactate [extracellular space] <=> H+ [cytosol] + L-lactate [cytosol] | several | - | BN6539_RS09790 | -
MALTabc: maltose transport via ABC system | ATP [cytosol] + H2O [cytosol] + Maltose [extracellular space] => ADP [cytosol] + H+ [cytosol] + Maltose [cytosol] + phosphate [cytosol] | several | 3.6.3.19 | BN6539_RS00680 or BN6539_RS00675 | -
METALAabc: L-methionyl-L-alanine transport via ABC system | ATP [cytosol] + H2O [cytosol] + L-methionyl-L-alanine [extracellular space] => ADP [cytosol] + H+ [cytosol] + L-methionyl-L-alanine [cytosol] + phosphate [cytosol] | several | - | BN6539_RS01835 or (BN6539_RS15170 or BN6539_RS13315) | -
METabc: L-methionine transport via ABC system | ATP [cytosol] + H2O [cytosol] + L-methionine [extracellular space] => ADP [cytosol] + H+ [cytosol] + L-methionine [cytosol] + phosphate [cytosol] | several | - | BN6539_RS17845 or BN6539_RS15370 | -
MNt2: manganese transport in via proton symport | H+ [extracellular space] + Mn2+ [extracellular space] => H+ [cytosol] + Mn2+ [cytosol] | several | - | - | -
NACUP: Uptake of Nicotinic Acid | Nicotinate [extracellular space] => Nicotinate [cytosol] | several | - | - | -
NAt3_1: Sodium Proton Antiporter (H:Na Is 1:1) | H+ [extracellular space] + Sodium [cytosol] <=> H+ [cytosol] + Sodium [extracellular space] | several | - | (BN6539_RS11385 or BN6539_RS06220 or BN6539_RS12445 or BN6539_RS13895 or BN6539_RS04110 or BN6539_RS10255 or BN6539_RS08210 or BN6539_RS04035 or BN6539_RS07825 or BN6539_RS15250) or ((BN6539_RS04035 or BN6539_RS07825 or BN6539_RS15250 or BN6539_RS08210 or BN6539_RS04110 or BN6539_RS10255 or BN6539_RS13895 or BN6539_RS12445 or BN6539_RS06220 or BN6539_RS11385) and (nhaC or nhaC or nhaC or BN6539_RS11120 or nhaC or nhaC or nhaC or nhaC or nhaC or BN6539_RS11160 or BN6539_RS07735 or nhaC or nhaC or nhaC or BN6539_RS11285 or nhaC or nhaC or nhaC or nhaC or nhaC)) | -
NH4tb: Transport of Ammonium ion | Ammonium [extracellular space] <=> Ammonium [cytosol] | several | 3.2.1.18 | - | -
NIabc: nickel transport via ABC system | ATP [cytosol] + H2O [cytosol] + nickel [extracellular space] => ADP [cytosol] + H+ [cytosol] + nickel [cytosol] + phosphate [cytosol] | several | 3.6.3.24 | (BN6539_RS09255 or BN6539_RS16930) or BN6539_RS09235 or BN6539_RS02120 or (BN6539_RS10590 or BN6539_RS01845 or BN6539_RS09240) or (BN6539_RS17610 or BN6539_RS01850) | -
O2t5i: O2 transport in via diffusion | O2 [extracellular space] => O2 [cytosol] | several | - | - | -
PBt: Lead (Pb+2) ABC transporter | ATP [cytosol] + H2O [cytosol] + Lead [cytosol] => ADP [cytosol] + H+ [cytosol] + Lead [extracellular space] + phosphate [cytosol] | several | - | BN6539_RS05810 or BN6539_RS12155 or BN6539_RS14860 | -
PHEt2r: L-phenylalanine reversible transport via proton symport | H+ [extracellular space] + L-phenylalanine [extracellular space] <=> H+ [cytosol] + L-phenylalanine [cytosol] | several | - | - | -
PIabc: phosphate transport via ABC system | ATP [cytosol] + H2O [cytosol] + phosphate [extracellular space] => ADP [cytosol] + H+ [cytosol] + 2 phosphate [cytosol] | several | 3.6.3.27 | pstB or (BN6539_RS14770 or BN6539_RS15425 or BN6539_RS02865 or BN6539_RS07765 or BN6539_RS03695 or BN6539_RS03170 or BN6539_RS05780 or BN6539_RS12985 or BN6539_RS16220 or BN6539_RS05455 or BN6539_RS05405 or BN6539_RS10065) or pstA or pstC or BN6539_RS11125 | -
PIt6bi: PIt6b irreversible | H+ [extracellular space] + phosphate [extracellular space] => H+ [cytosol] + phosphate [cytosol] | several | - | BN6539_RS16435 | -
PIt7ir | 3 Sodium [extracellular space] + phosphate [extracellular space] => 3 Sodium [cytosol] + phosphate [cytosol] | several | - | BN6539_RS18500 or BN6539_RS00655 or BN6539_RS14550 | -
PPIt2e: Diphosphate export via proton symport | H+ [cytosol] + Diphosphate [cytosol] => H+ [extracellular space] + Diphosphate [extracellular space] | several | - | BN6539_RS16435 | -
PROt4: Na+/Proline-L Symporter | Sodium [extracellular space] + L-proline [extracellular space] => Sodium [cytosol] + L-proline [cytosol] | several | - | (BN6539_RS14050 or BN6539_RS02625) or BN6539_RS05715 | -
PTRCabc: Putrescine-ABC transport | ATP [cytosol] + H2O [cytosol] + Putrescine [extracellular space] => ADP [cytosol] + H+ [cytosol] + phosphate [cytosol] + Putrescine [cytosol] | several | 3.6.3.31 | BN6539_RS10120 or BN6539_RS10110 or BN6539_RS10115 | -
PYDXtr: Transport of Pyridoxal | Pyridoxal [extracellular space] <=> Pyridoxal [cytosol] | several | - | - | -
RIBFLVt2r: riboflavin transport in via proton symport reversible | H+ [extracellular space] + Riboflavin [extracellular space] <=> H+ [cytosol] + Riboflavin [cytosol] | several | - | BN6539_RS07450 | -
SERt2r: L-serine reversible transport via proton symport | H+ [extracellular space] + L-serine [extracellular space] <=> H+ [cytosol] + L-serine [cytosol] | several | - | - | -
SO4t2: sulfate transport in via proton symport | H+ [extracellular space] + sulfate [extracellular space] <=> H+ [cytosol] + sulfate [cytosol] | several | - | - | -
SPMDabc: spermidine transport via ABC system | ATP [cytosol] + H2O [cytosol] + Spermidine [extracellular space] => ADP [cytosol] + H+ [cytosol] + phosphate [cytosol] + Spermidine [cytosol] | several | 3.6.3.31 | BN6539_RS10110 or BN6539_RS10115 or BN6539_RS10120 | -
SUCCt2r: succinate transport via proton symport | H+ [extracellular space] + Succinate [extracellular space] <=> H+ [cytosol] + Succinate [cytosol] | several | - | - | -
THMt3: Thiamine Transport in via Proton Antiport | H+ [cytosol] + Thiamin [extracellular space] <=> H+ [extracellular space] + Thiamin [cytosol] | several | - | BN6539_RS17710 or BN6539_RS08720 or BN6539_RS12575 or BN6539_RS05905 or BN6539_RS17065 or BN6539_RS09910 or BN6539_RS04940 or BN6539_RS20970 or BN6539_RS13920 | -
THRt2r: L-threonine reversible transport via proton symport | H+ [extracellular space] + L-threonine [extracellular space] <=> H+ [cytosol] + L-threonine [cytosol] | several | - | - | -
TMAOt2r: Trimethylamine N-oxide transport via proton symport, reversible | H+ [extracellular space] + Trimethylamine N-oxide [extracellular space] <=> H+ [cytosol] + Trimethylamine N-oxide [cytosol] | several | - | - | -
TMAt2r: Trimethylamine transport via proton symport, reversible | H+ [extracellular space] + trimethylamine [extracellular space] <=> H+ [cytosol] + trimethylamine [cytosol] | several | - | - | -
TRPt2r: L-tryptophan reversible transport via proton symport | H+ [extracellular space] + L-tryptophan [extracellular space] <=> H+ [cytosol] + L-tryptophan [cytosol] | several | - | - | -
URAt2: uracil transport in via proton symport | H+ [extracellular space] + uracil [extracellular space] => H+ [cytosol] + uracil [cytosol] | several | - | (BN6539_RS08720 or BN6539_RS17710 or BN6539_RS13920 or BN6539_RS20970 or BN6539_RS04940 or BN6539_RS09910 or BN6539_RS05905 or BN6539_RS17065 or BN6539_RS12575) or BN6539_RS14000 | -
VALabc: L-valine transport via ABC system | ATP [cytosol] + H2O [cytosol] + L-valine [extracellular space] => ADP [cytosol] + H+ [cytosol] + phosphate [cytosol] + L-valine [cytosol] | several | - | BN6539_RS20480 or BN6539_RS04065 | -
VALt2r: L-valine reversible transport via proton symport | H+ [extracellular space] + L-valine [extracellular space] <=> H+ [cytosol] + L-valine [cytosol] | several | - | BN6539_RS00110 or BN6539_RS14915 | -
XANt2: xanthine transport in via proton symport | H+ [extracellular space] + Xanthine [extracellular space] => H+ [cytosol] + Xanthine [cytosol] | several | - | BN6539_RS01170 | -
r0974: Active Transport | Sodium [extracellular space] + (R)-Pantothenate [extracellular space] <=> Sodium [cytosol] + (R)-Pantothenate [cytosol] | several | - | BN6539_RS06415 or panF | -
r1144: Major Facilitator (Mfs) Tcdb:2.A.18.6.3 | L-glutamate [extracellular space] + Sodium [extracellular space] => L-glutamate [cytosol] + Sodium [cytosol] | several | - | BN6539_RS01575 or BN6539_RS04990 | -
COBALTt5: cobalt transport in/out via permease (no H+) | Co2+ [cytosol] <=> Co2+ [extracellular space] | several | - | BN6539_RS10295 | -
Coabc: Cobalt transport via ABC system | ATP [cytosol] + Co2+ [extracellular space] + H2O [cytosol] => ADP [cytosol] + Co2+ [cytosol] + H+ [cytosol] + phosphate [cytosol] | several | - | BN6539_RS07325 or cbiQ or BN6539_RS07340 or BN6539_RS07330 | -
Cuabc: Copper transport via ABC system | ATP [cytosol] + Cu2+ [extracellular space] + H2O [cytosol] => ADP [cytosol] + Cu2+ [cytosol] + H+ [cytosol] + phosphate [cytosol] | several | 3.6.3.4 | BN6539_RS14860 or BN6539_RS12155 or BN6539_RS05810 | -
Cut1: Copper export via ATPase | ATP [cytosol] + Cu2+ [cytosol] + H2O [cytosol] => ADP [cytosol] + Cu2+ [extracellular space] + H+ [cytosol] + phosphate [cytosol] | several | 3.6.3, 3.6.3.4 | BN6539_RS05810 or BN6539_RS12155 or BN6539_RS14860 | -
MG2abc: magnesium transport via ABC system | ATP [cytosol] + H2O [cytosol] + magnesium [extracellular space] => ADP [cytosol] + H+ [cytosol] + magnesium [cytosol] + phosphate [cytosol] | several | 3.6.3.2 | - | -
MGt5: magnesium transport in/out via permease (no H+) | magnesium [cytosol] <=> magnesium [extracellular space] | several | - | BN6539_RS10295 | -